Phenylalanine metabolism in unclassified Clostridiales Family XIII. Incertae Sedis (metagenomic species pangenome msp_1840)
Subsystem of Gut microbiome atlas model msp_1840, a genome-scale metabolic model of unclassified Clostridiales Family XIII. Incertae Sedis (metagenomic species pangenome msp_1840). It holds 4 reactions.
The model file names no subsystems; reactions are grouped by the subsystem or pathway that their identifiers have in BiGG, VMH, KEGG or MetaCyc, so a group may be only a fragment of its pathway.

reaction | equation | compartment | EC | gene rule | PMID
rxn00171: acetaldehyde:NAD+ oxidoreductase (CoA-acetylating) | NAD + CoA + Acetaldehyde → NADH + Acetyl-CoA + H+ | cytosol | 1.2.1.10 | - | -
rxn00493: L-Phenylalanine:2-oxoglutarate aminotransferase | 2-Oxoglutarate + L-Phenylalanine ⇌ L-Glutamate + Phenylpyruvate | cytosol | 2.6.1.1, 2.6.1.1, 2.6.1.9, 2.6.1.5, 2.6.1.57, 2.6.1.58, 2.6.1.9 | - | -
rxn01037: N-Benzoylglycine amidohydrolase | H2O + Hippurate ⇌ Glycine + Benzoate | cytosol | 3.5.1.32 | - | -
rxn04750: (S)-3-hydroxyacyl-CoA:NAD+ oxidoreductase | NADH + H+ + 3-Oxoadipyl-CoA → NAD + (3S)-3-Hydroxyadipyl-CoA | cytosol | 1.1.1.35 | - | -